Organism: Desulfobulbus propionicus DSM 2032. Proteins placed by automatic annotation (unreviewed entries).

Member: phosphatidylglycerol--prolipoprotein diacylglyceryl transferase (EC 2.5.1.145). Genes: lgt (Despr_2636, A0A7U4DQ57)
  L-cysteinyl-[prolipoprotein] + a 1,2-diacyl-sn-glycero-3-phospho-(1'-sn-glycerol) = an S-1,2-diacyl-sn-glyceryl-L-cysteinyl-[prolipoprotein] + sn-glycerol 1-phosphate + H(+) [RHEA:56712]

Pathway: lipoprotein biosynthesis (diacylglyceryl transfer) (protein modification) in Desulfobulbus propionicus DSM 2032.
